A KEGG organism pathway
Organism: Saliniradius amylolyticus (Prokaryotes > Bacteria > other Gammaproteobacteria > Saliniradius)
Projected from a reference pathway through KEGG orthologs, so not all of it need apply to this organism.

## Reaction sequence 1
1) L-Serine <=> O-Acetyl-L-serine. L-Serine + Acetyl-CoA <=> O-Acetyl-L-serine + CoA (R00586, EC 2.3.1.30). Catalysed by serine O-acetyltransferase: cysE (HMF8227_02279).
2) O-Acetyl-L-serine + Hydrogen sulfide => L-Cysteine. O-Acetyl-L-serine + Hydrogen sulfide <=> L-Cysteine + Acetate (R00897, EC 2.5.1.47). Catalysed by cysteine synthase: cysK (HMF8227_01693), HMF8227_01769.

## Reaction sequence 2 (genes listed for only part of it)
1) L-Aspartate => 4-Phospho-L-aspartate. ATP + L-Aspartate <=> ADP + 4-Phospho-L-aspartate (R00480, EC 2.7.2.4). Catalysed by aspartate kinase: lysC (HMF8227_02649); bifunctional aspartokinase / homoserine dehydrogenase 1: thrA (HMF8227_02436).
2) 4-Phospho-L-aspartate => L-Aspartate 4-semialdehyde. L-Aspartate 4-semialdehyde + Orthophosphate + NADP+ <=> 4-Phospho-L-aspartate + NADPH + H+ (R02291, EC 1.2.1.11). Catalysed by aspartate-semialdehyde dehydrogenase: HMF8227_01954.
3) L-Aspartate 4-semialdehyde <=> L-Homoserine. L-Homoserine + NAD+ <=> L-Aspartate 4-semialdehyde + NADH + H+ (R01773, EC 1.1.1.3). Catalysed by bifunctional aspartokinase / homoserine dehydrogenase 1: thrA. Alternatively: L-Homoserine + NADP+ <=> L-Aspartate 4-semialdehyde + NADPH + H+ (R01775, EC 1.1.1.3). Catalysed by bifunctional aspartokinase / homoserine dehydrogenase 1: thrA.
4) L-Homoserine <=> O-Succinyl-L-homoserine. Succinyl-CoA + L-Homoserine <=> CoA + O-Succinyl-L-homoserine (R01777, EC 2.3.1.46). Catalysed by homoserine O-acetyltransferase/O-succinyltransferase: metX (HMF8227_01303); homoserine O-succinyltransferase/O-acetyltransferase: metA (HMF8227_02067).
5) O-Succinyl-L-homoserine => L-Cystathionine. Reaction R03260. No gene is listed for this step.
6) From the product of step 3: L-Homoserine => O-Phospho-L-homoserine. ATP + L-Homoserine <=> ADP + O-Phospho-L-homoserine (R01771, EC 2.7.1.39). Catalysed by homoserine kinase: HMF8227_02435.
7) O-Phospho-L-homoserine => L-Cystathionine. Reaction R13363. No gene is listed for this step.
8) L-Cystathionine => L-Homocysteine. L-Cystathionine + H2O <=> L-Homocysteine + Ammonia + Pyruvate (R01286, EC 4.4.1.13). Catalysed by cysteine-S-conjugate beta-lyase: patB (HMF8227_00388).
9) L-Homocysteine => L-Methionine. 5-Methyltetrahydrofolate + L-Homocysteine <=> Tetrahydrofolate + L-Methionine (R00946, EC 2.1.1.13). Catalysed by 5-methyltetrahydrofolate--homocysteine methyltransferase: metH (HMF8227_02065). Alternatively: 5-Methyltetrahydropteroyltri-L-glutamate + L-Homocysteine <=> Tetrahydropteroyltri-L-glutamate + L-Methionine (R04405, EC 2.1.1.14). Catalysed by 5-methyltetrahydropteroyltriglutamate--homocysteine methyltransferase: metE (HMF8227_02631).

## Reaction sequence 3 (genes listed for only part of it)
1) L-Methionine => S-Adenosyl-L-methionine. Orthophosphate + Diphosphate + S-Adenosyl-L-methionine <=> ATP + L-Methionine + H2O (R00177, EC 2.5.1.6). Catalysed by S-adenosylmethionine synthetase: metK (HMF8227_00620), HMF8227_02085.
2) S-Adenosyl-L-methionine => S-Adenosyl-L-homocysteine. Reaction R04858. No gene is listed for this step.
3) S-Adenosyl-L-homocysteine => L-Homocysteine. S-Adenosyl-L-homocysteine + H2O <=> Adenosine + L-Homocysteine (R00192, EC 3.13.2.1). Catalysed by adenosylhomocysteinase: ahcY (HMF8227_01292), HMF8227_02083.
4) L-Serine + L-Homocysteine => L-Cystathionine. Reaction R01290. No gene is listed for this step.

## Further reactions
  S-Adenosylmethioninamine => 5'-Methylthioadenosine. S-Adenosylmethioninamine + Putrescine <=> 5'-Methylthioadenosine + Spermidine (R01920, EC 2.5.1.16). Catalysed by spermidine synthase: speE (HMF8227_00333).
  5'-Methylthioadenosine => 5-Methylthio-D-ribose. 5'-Methylthioadenosine + H2O <=> Adenine + 5-Methylthio-D-ribose (R01401, EC 3.2.2.9). Catalysed by adenosylhomocysteine nucleosidase: mtnN (HMF8227_02529).
  5'-Methylthioadenosine => S-Methyl-5-thio-D-ribose 1-phosphate. 5'-Methylthioadenosine + Orthophosphate <=> Adenine + S-Methyl-5-thio-D-ribose 1-phosphate (R01402, EC 2.4.2.28). Catalysed by purine-nucleoside/S-methyl-5'-thioadenosine phosphorylase / adenosine deaminase: HMF8227_02196.
  S-Adenosyl-L-homocysteine => S-Ribosyl-L-homocysteine. S-Adenosyl-L-homocysteine + H2O <=> S-Ribosyl-L-homocysteine + Adenine (R00194, EC 3.2.2.9). Catalysed by adenosylhomocysteine nucleosidase: mtnN.
  Methanethiol => L-Methionine. O-Acetyl-L-homoserine + Methanethiol <=> L-Methionine + Acetate (R00651, EC 2.5.1.49). Catalysed by O-acetylhomoserine (thiol)-lyase: metY (HMF8227_00653), HMF8227_01121, HMF8227_01286.
  L-Homoserine => O-Acetyl-L-homoserine. Acetyl-CoA + L-Homoserine <=> CoA + O-Acetyl-L-homoserine (R01776, EC 2.3.1.31). Catalysed by homoserine O-acetyltransferase/O-succinyltransferase: metX; homoserine O-succinyltransferase/O-acetyltransferase: metA.
  O-Acetyl-L-homoserine => L-Homocysteine. O-Acetyl-L-homoserine + Hydrogen sulfide <=> L-Homocysteine + Acetate (R01287, EC 2.5.1.49). Catalysed by O-acetylhomoserine (thiol)-lyase: metY, HMF8227_01121, HMF8227_01286.
  O-Acetyl-L-homoserine => L-Homocysteine. O-Acetyl-L-homoserine + Thiosulfate + Thioredoxin + H+ <=> L-Homocysteine + Sulfite + Thioredoxin disulfide + Acetate (R02026). Catalysed by O-acetylhomoserine (thiol)-lyase: metY, HMF8227_01121, HMF8227_01286.
  2-Oxobutanoate <=> (S)-2-Aminobutanoate. (S)-2-Aminobutanoate + 2-Oxoglutarate <=> 2-Oxobutanoate + L-Glutamate (R10991, EC 2.6.1.42). Catalysed by branched-chain amino acid aminotransferase: ilvE (HMF8227_02857).
  (S)-2-Aminobutanoate => gamma-L-Glutamyl-L-2-aminobutyrate. ATP + L-Glutamate + (S)-2-Aminobutanoate <=> ADP + Orthophosphate + gamma-L-Glutamyl-L-2-aminobutyrate (R10993, EC 6.3.2.2). Catalysed by glutamate---cysteine ligase: gshA (HMF8227_01973).
  L-Cysteine <=> Pyruvate. L-Cysteine + H2O <=> Hydrogen sulfide + Pyruvate + Ammonia (R00782, EC 4.4.1.13, 4.4.1.28). Catalysed by cysteine-S-conjugate beta-lyase: patB; L-cysteine desulfidase: HMF8227_02481.
  3-Sulfino-L-alanine => 3-Sulfinylpyruvate. 3-Sulfino-L-alanine + 2-Oxoglutarate <=> 3-Sulfinylpyruvate + L-Glutamate (R02619, EC 2.6.1.1). Catalysed by aspartate aminotransferase: aspC (HMF8227_01119).
  Mercaptopyruvate => Pyruvate. Mercaptopyruvate + Thioredoxin <=> Hydrogen sulfide + Pyruvate + Thioredoxin disulfide (R03105, EC 2.8.1.2). Catalysed by thiosulfate/3-mercaptopyruvate sulfurtransferase: mpsT (HMF8227_01775).
  L-Cysteine <=> Mercaptopyruvate. L-Cysteine + 2-Oxoglutarate <=> Mercaptopyruvate + Glutamate (R00896, EC 2.6.1.1). Catalysed by aspartate aminotransferase: aspC.
  L-Cysteate <=> 3-Sulfopyruvate. L-Cysteate + 2-Oxoglutarate <=> 3-Sulfopyruvate + L-Glutamate (R02433, EC 2.6.1.1). Catalysed by aspartate aminotransferase: aspC.
  L-Cysteate => HSO3- + Pyruvate. L-Cysteate + H2O <=> Pyruvate + HSO3- + Ammonia (R07634, EC 4.4.1.25). Catalysed by L-cysteate sulfo-lyase: HMF8227_01275.
  L-Cystine => Thiocysteine. L-Cystine + H2O <=> Pyruvate + Ammonia + Thiocysteine (R02408, EC 4.4.1.13). Catalysed by cysteine-S-conjugate beta-lyase: patB.
  L-Serine => Dehydroalanine. L-Serine <=> Dehydroalanine + H2O (R00590, EC 4.3.1.17). Catalysed by L-serine dehydratase: sdaA (HMF8227_01784).
  O-Phospho-L-serine <=> 3-Phosphonooxypyruvate. O-Phospho-L-serine + 2-Oxoglutarate <=> 3-Phosphonooxypyruvate + L-Glutamate (R04173, EC 2.6.1.52). Catalysed by phosphoserine aminotransferase: serC (HMF8227_01567).
  3-Phosphonooxypyruvate <=> 3-Phospho-D-glycerate. 3-Phospho-D-glycerate + NAD+ <=> 3-Phosphonooxypyruvate + NADH + H+ (R01513, EC 1.1.1.95). Catalysed by D-3-phosphoglycerate dehydrogenase / 2-oxoglutarate reductase: serA (HMF8227_00628).
  O-Phospho-L-serine => L-Cysteine. O-Phospho-L-serine + Hydrogen sulfide <=> L-Cysteine + Orthophosphate (R07274, EC 2.5.1.47). Catalysed by cysteine synthase: cysK, HMF8227_01769.
  L-Methionine S-oxide => L-Methionine. L-Methionine + Thioredoxin disulfide + H2O <=> L-Methionine S-oxide + Thioredoxin (R02025, EC 1.8.4.14). Catalysed by L-methionine (R)-S-oxide reductase: HMF8227_01409.
  (2R)-3-Sulfolactate <=> 3-Sulfopyruvate. (2R)-3-Sulfolactate + NAD+ <=> 3-Sulfopyruvate + NADH + H+ (R07136, EC 1.1.1.37). Catalysed by malate dehydrogenase: HMF8227_02601.
  D-Cysteate + H2O <=> Pyruvate + HSO3- + Ammonia (R13759). Catalysed by L-cysteate sulfo-lyase: HMF8227_01275.

This pathway is Cysteine and methionine metabolism - Saliniradius amylolyticus.
KEGG pathway salh00270
Class: Metabolism > Amino acid metabolism

## Modules complete in this genome
  Cysteine biosynthesis, serine => cysteine (M00021)
